Organism: Triticum aestivum
Source: MapMan bin assignment (PLAZA 5.0)

Genes assigned to this bin (5):
- LOC123150044 (exosome complex component RRP4 homolog)
- LOC123143954 (exosome complex component RRP4 homolog)
- LOC123158903 (exosome complex component RRP4 homolog)
- LOC123165156 (exosome complex component RRP4 homolog)
- LOC123129525 (exosome complex component RRP4 homolog)

MapMan bin: RNA processing > RNA surveillance > exosome complex > EXO9 core complex > component RRP4
Identifier: 16.4.1.1.7
Parent bin: RNA processing > RNA surveillance > exosome complex > EXO9 core complex
